Glutamate biosynthesis I

Organism: Coffea canephora
Source: Plant Reactome R-CCN-1119596; GO: L-glutamate biosynthetic process (GO:0097054)

Inferred computationally, by protein orthology, from the curated rice pathway; names of forms and residue numbers follow that pathway's proteins.

Parent pathway: Amino acid biosynthesis

Steps:

Reaction 1: glutamate synthase (NADPH)
L-Gln + 2OG + NADPH + H+ => 2 L-Glu + NADP+
Location: plastid stroma
Catalyst: glutamate synthase (NADPH) [cytosol], glutamate synthase (NADPH) activity (EC 1.4.1.13)
Where:
  L-Gln = L-glutamine zwitterion
  2OG = 2-oxoglutarate(2-)
  L-Glu = L-glutamate(1-)
  glutamate synthase (NADPH) = any of GSCOC_T00021734001, GSCOC_T00021493001

Participating genes (2): GSCOC_T00021493001, GSCOC_T00021734001